Urea cycle in Luteibacter rhizovicinus

Class: Nitrogen metabolism. Proteins placed by automatic annotation (unreviewed entries).

Sub-pathway: L-ornithine and urea from L-arginine
Step 1 of 1: arginase (EC 3.5.3.1). Genes: EC912_102154 (A0A4R3YTI1)
  L-arginine + H2O = urea + L-ornithine [RHEA:20569]
